L-threonine biosynthesis in Haloarcula rubripromontorii

Class: Amino-acid biosynthesis. Proteins placed by automatic annotation (unreviewed entries).

Sub-pathway: L-threonine from L-aspartate
Step 1 of 5: aspartate kinase (EC 2.7.2.4). Genes: AMS69_03945 (A0A0M9ANC5)
  L-aspartate + ATP = 4-phospho-L-aspartate + ADP [RHEA:23776]
Step 4 of 5: homoserine kinase (EC 2.7.1.39). Genes: thrB (AMS69_01360, A0A0M9AMJ5)
  L-homoserine + ATP = O-phospho-L-homoserine + ADP + H(+) [RHEA:13985]
Step 5 of 5: threonine synthase (EC 4.2.3.1). Genes: AMS69_14620 (A0A0M9AIA9)
  O-phospho-L-homoserine + H2O = L-threonine + phosphate [RHEA:10840]

Not placed at a step:
Other members. Genes: AMS69_17705 (A0A0M9AIR9), AMS69_03955 (A0A0N0BQ78)
